UMP biosynthesis via salvage pathway in Moraxella bovoculi 237

Class: Pyrimidine metabolism. Proteins placed by automatic annotation (unreviewed entries).

Sub-pathway: UMP from uracil
Step 1 of 1: uracil phosphoribosyltransferase (EC 2.4.2.9). Genes: upp (MBO_00375, A0A066UFC1)
  UMP + diphosphate = 5-phospho-alpha-D-ribose 1-diphosphate + uracil [RHEA:13017]
